Organism: Berryella wangjianweii. Proteins placed by automatic annotation (unreviewed entries).

Sub-pathway: sirohydrochlorin from precorrin-2
Step 1 of 1: precorrin-2 dehydrogenase (EC 1.3.1.76). Genes: HLV38_04800 (A0A6M8J9M6)
  precorrin-2 + NAD(+) = sirohydrochlorin + NADH + 2 H(+) [RHEA:15613]

Pathway: siroheme biosynthesis (porphyrin-containing compound metabolism) in Berryella wangjianweii.
